Chorismate biosynthesis in Acetohalobium arabaticum DSM 5501

Class: Metabolic intermediate biosynthesis. Proteins placed by automatic annotation (unreviewed entries).

Sub-pathway: chorismate from D-erythrose 4-phosphate and phosphoenolpyruvate
Step 2 of 7: 3-dehydroquinate synthase (EC 4.2.3.4). Genes: aroB (Acear_1756, D9QRX0)
  7-phospho-2-dehydro-3-deoxy-D-arabino-heptonate = 3-dehydroquinate + phosphate [RHEA:21968]
Step 3 of 7: 3-dehydroquinate dehydratase (EC 4.2.1.10). Genes: aroQ (Acear_1755, D9QRW9)
  3-dehydroquinate = 3-dehydroshikimate + H2O [RHEA:21096]
Step 4 of 7: shikimate dehydrogenase (NADP(+)) (EC 1.1.1.25); quinate/shikimate dehydrogenase [NAD(P)(+)] (EC 1.1.1.282); quinate/shikimate dehydrogenase (NAD(+)) (EC 1.1.1.24). Genes: aroE (Acear_1775, D9QRY9)
  shikimate + NADP(+) = 3-dehydroshikimate + NADPH + H(+) [RHEA:17737]
  shikimate + NAD(+) = 3-dehydroshikimate + NADH + H(+) [RHEA:17741]
  L-quinate + NAD(+) = 3-dehydroquinate + NADH + H(+) [RHEA:22364]
Step 5 of 7: shikimate kinase (EC 2.7.1.71). Genes: aroK (Acear_1757, D9QRX1)
  shikimate + ATP = 3-phosphoshikimate + ADP + H(+) [RHEA:13121]
Step 6 of 7: 3-phosphoshikimate 1-carboxyvinyltransferase (EC 2.5.1.19). Genes: aroA (Acear_1031, D9QPW6)
  3-phosphoshikimate + phosphoenolpyruvate = 5-O-(1-carboxyvinyl)-3-phosphoshikimate + phosphate [RHEA:21256]
Step 7 of 7: chorismate synthase (EC 4.2.3.5). Genes: aroC (Acear_1758, D9QRX2)
  5-O-(1-carboxyvinyl)-3-phosphoshikimate = chorismate + phosphate [RHEA:21020]
